One subsystem of EMBL GEMs Lysobacter spongiicola DSM 21749, a genome-scale metabolic model of Lysobacter spongiicola DSM 21749: 34 reactions and 24 genes.
The model file names no subsystems; reactions are grouped by the subsystem or pathway that their identifiers have in BiGG, VMH, KEGG or MetaCyc, so a group may be only a fragment of its pathway.

1. Acetylornithine deacetylase, EC 3.5.1.16
   N2-Acetyl-L-ornithine + H2O → Acetate + Ornithine  (cytosol)
   Genes: WP_078757491.1

2. Ornithine carbamoyltransferase, EC 2.1.3.3
   Carbamoyl phosphate + Ornithine ⇌ L-Citrulline + H+ + Phosphate  (cytosol)
   Genes: WP_078757493.1

3. Argininosuccinate synthase, EC 6.3.4.5
   L-Aspartate + ATP + L-Citrulline → AMP + N(omega)-(L-Arginino)succinate + H+ + Diphosphate  (cytosol)
   Genes: WP_078757492.1

4. Argininosuccinate lyase, EC 4.3.2.1
   N(omega)-(L-Arginino)succinate ⇌ L-Arginine + Fumarate  (cytosol)
   Genes: WP_078757488.1

5. Arginine decarboxylase, EC 4.1.1.19
   L-Arginine + H+ → Agmatine + CO2  (cytosol)
   Genes: WP_078758154.1

6. Agmatinase, EC 3.5.3.11
   Agmatine + H2O → Putrescine + Urea  (cytosol)
   Genes: WP_078757824.1

7. Putrescine Transaminase, EC 2.6.1.82
   2-Oxoglutarate + Putrescine → 4-Aminobutanal + L-Glutamate  (cytosol)
   Genes: WP_078757320.1

8. Aminobutyraldehyde dehydrogenase, EC 1.2.1.3
   4-Aminobutanal + H2O + NAD+ → 4-Aminobutanoate + 2 H+ + NADH  (cytosol)
   Genes: WP_078757000.1 or WP_078757089.1

9. 4-aminobutyrate transaminase, EC 2.6.1.19
   4-Aminobutanoate + 2-Oxoglutarate → L-Glutamate + Succinic semialdehyde  (cytosol)
   Genes: WP_078757320.1 or WP_078758185.1

10. N-acetylglutamate synthase, EC 2.3.1.1
   Acetyl-CoA + L-Glutamate → N-Acetyl-L-glutamate + CoA + H+  (cytosol)

11. Acetylornithine transaminase, EC 2.6.1.11
   N2-Acetyl-L-ornithine + 2-Oxoglutarate ⇌ N-Acetyl-L-glutamate 5-semialdehyde + L-Glutamate  (cytosol)
   Genes: WP_078757320.1 or WP_078758186.1

12. N-acetylornithine deacetylase
   N-Acetyl-L-glutamate 5-semialdehyde + H2O → Acetate + L-Glutamate 5-semialdehyde  (cytosol)
   Genes: WP_078757491.1

13. L-glutamate 5-semialdehyde dehydratase (spontaneous)
   L-Glutamate 5-semialdehyde → 1-Pyrroline-5-carboxylate + H+ + H2O  (cytosol)
   Genes: none (spontaneous)

14. 1-pyrroline-5-carboxylate dehydrogenase, EC 1.5.1.12
   1-Pyrroline-5-carboxylate + 2 H2O + NAD+ → L-Glutamate + H+ + NADH  (cytosol)
   Genes: WP_078758814.1

15. Glutamate 5-kinase, EC 2.7.2.11
   ATP + L-Glutamate → ADP + L-Glutamate 5-phosphate  (cytosol)
   Genes: WP_078757487.1

16. Glutamate-5-semialdehyde dehydrogenase, EC 1.2.1.41
   L-Glutamate 5-phosphate + H+ + NADPH → L-Glutamate 5-semialdehyde + NADP+ + Phosphate  (cytosol)
   Genes: WP_078757486.1

17. Pyrroline-5-carboxylate reductase, EC 1.5.1.2
   1-Pyrroline-5-carboxylate + 2 H+ + NADPH → NADP+ + L-Proline  (cytosol)
   Genes: WP_078758649.1

18. Proline dehydrogenase, EC 1.5.99.8
   FAD + L-Proline → 1-Pyrroline-5-carboxylate + FADH2 + H+  (cytosol)
   Genes: WP_078758814.1

19. Succinate-semialdehyde dehydrogenase (NAD), EC 1.2.1.24
   H2O + NAD+ + Succinic semialdehyde → 2 H+ + NADH + Succinate  (cytosol)
   Genes: WP_078757527.1 or WP_078758155.1

20. Succinate-semialdehyde dehydrogenase (NADP), EC 1.2.1.79
   H2O + NADP+ + Succinic semialdehyde → 2 H+ + NADPH + Succinate  (cytosol)
   Genes: WP_078757527.1

21. Spermidine synthase, EC 2.5.1.16
   S-Adenosylmethioninamine + Putrescine → 5-Methylthioadenosine + H+ + Spermidine  (cytosol)
   Genes: WP_078758153.1

22. 5  methylthioadenosine phosphorylase, EC 2.4.2.28
   5-Methylthioadenosine + Phosphate → Adenine + 5-Methylthio-5-deoxy-D-ribose 1-phosphate  (cytosol)
   Genes: WP_078757539.1

23. 5-methylthioribose-1-phosphate isomerase, EC 5.3.1.23
   5-Methylthio-5-deoxy-D-ribose 1-phosphate ⇌ 5-Methylthio-5-deoxy-D-ribulose 1-phosphate  (cytosol)
   Genes: WP_078757039.1

24. 5-Methylthio-5-deoxy-D-ribulose 1-phosphate dehydratase, EC 4.2.1.109
   5-Methylthio-5-deoxy-D-ribulose 1-phosphate → H2O + 2,3-diketo-5-methylthio-1-phosphopentane  (cytosol)
   Genes: WP_078758540.1

25. 2 3 diketo 5 methylthio 1 phosphopentane degradation reaction
   3 H2O + 2,3-diketo-5-methylthio-1-phosphopentane → Formate + 6 H+ + Phosphate + 2-keto-4-methylthiobutyrate  (cytosol)

26. Arginine succinyltransferase, EC 2.3.1.109
   L-Arginine + Succinyl-CoA → CoA + H+ + N2-Succinyl-L-arginine  (cytosol)

27. Succinylarginine dihydrolase, EC 3.5.3.23
   2 H+ + 2 H2O + N2-Succinyl-L-arginine → CO2 + 2 Ammonium + N2-Succinyl-L-ornithine  (cytosol)
   Genes: WP_078758186.1

28. Succinylornithine transaminase, EC 2.6.1.81
   2-Oxoglutarate + N2-Succinyl-L-ornithine → L-Glutamate + N2-Succinyl-L-glutamate 5-semialdehyde  (cytosol)
   Genes: WP_078757320.1 or WP_078758186.1

29. Succinylglutamic semialdehyde dehydrogenase, EC 1.2.1.71
   H2O + NAD+ + N2-Succinyl-L-glutamate 5-semialdehyde → 2 H+ + NADH + N2-Succinyl-L-glutamate  (cytosol)

30. Succinylglutamate desuccinylase, EC 3.5.1.96
   H2O + N2-Succinyl-L-glutamate → L-Glutamate + Succinate  (cytosol)

31. Ornithine transaminase, EC 2.6.1.13
   2-Oxoglutarate + Ornithine → L-Glutamate + L-Glutamate 5-semialdehyde  (cytosol)
   Genes: WP_078757320.1

32. Adenosylmethionine decarboxylase, EC 4.1.1.50
   S-Adenosyl-L-methionine + H+ → S-Adenosylmethioninamine + CO2  (cytosol)
   Genes: WP_078757790.1

33. Arginine decarboxylase, EC 4.1.1.19
   L-Arginine + H+ → Agmatine + CO2  (periplasm)
   Genes: WP_078758154.1

34. Carbamoyl-phosphate synthase (glutamine-hydrolysing), EC 6.3.5.5
   2 ATP + L-Glutamine + H2O + Bicarbonate → 2 ADP + Carbamoyl phosphate + L-Glutamate + 2 H+ + Phosphate  (cytosol)
   Genes: WP_078756966.1 or WP_078757439.1 or (WP_078756966.1 and WP_078757439.1)

Subsystem: Arginine and proline metabolism